One subsystem of EMBL GEMs Methylobacterium phyllostachyos BL47, a genome-scale metabolic model of Methylobacterium phyllostachyos BL47: 9 reactions and 7 genes.
The model file names no subsystems; reactions are grouped by the subsystem or pathway that their identifiers have in BiGG, VMH, KEGG or MetaCyc, so a group may be only a fragment of its pathway.

- Acetyl-CoA + H2O + 2,3,4,5-Tetrahydrodipicolinate => CoA + N Acetyl L 2 amino 6 oxopimelate in the cytosol. Tetrahydrodipicolinate acetyltransferase (EC 2.3.1.-, 2.3.1.89), encoded by WP_091717061.1.
- L-Glutamate + N Acetyl L 2 amino 6 oxopimelate => 2-Oxoglutarate + N6 Acetyl LL 2 6 diaminopimelate in the cytosol. Acetyl L L diaminopimelate aminotransferase, encoded by WP_091717211.1.
- H2O + N6 Acetyl LL 2 6 diaminopimelate <=> LL-2,6-Diaminoheptanedioate + Acetate in the cytosol. N6 acetyl LL 2 6 diaminoheptanedioate amidohydrolase, no gene assigned.
- L-Arginine + H2O => Urea + L Ornithine in the cytosol. Arginase (EC 3.5.3.1), encoded by WP_091720695.1.
- Carbamoyl phosphate + L Ornithine <=> L-Citrulline + H+ + Phosphate in the cytosol. Ornithine carbamoyltransferase (EC 2.1.3.3), encoded by WP_091719509.1.
- (R)-2,3-Dihydroxy-3-methylpentanoate => H2O + R 2 Oxo 3 methylpentanoate in the cytosol. Dihydroxy acid dehydratase  2 3 dihydroxy 3 methylpentanoate, encoded by WP_091715529.1.
- H2O + L-Isoleucine + NAD+ <=> H+ + NADH + Ammonium + R 2 Oxo 3 methylpentanoate in the cytosol. Isoleucine dehydrogenase (EC 1.4.1.20, 1.4.1.9), no gene assigned.
- D-erythro-1-(Imidazol-4-yl)glycerol 3-phosphate + H+ => H2O + 3-(Imidazol-4-yl)-2-oxopropyl phosphate in the cytosol. Imidazoleglycerol phosphate dehydratase (EC 4.2.1.19), encoded by WP_091713594.1.
- L-Glutamate + 3-(Imidazol-4-yl)-2-oxopropyl phosphate => 2-Oxoglutarate + H+ + L-Histidinol phosphate in the cytosol. Histidinol phosphate transaminase (EC 2.6.1.9), encoded by WP_091722121.1.

Genes: WP_091717061.1, WP_091717211.1, WP_091720695.1, WP_091715529.1, WP_091722121.1, WP_091713594.1, WP_091719509.1

Subsystem: Amino acids and related molecules